1-deoxy-D-xylulose 5-phosphate biosynthesis in Pelagimonas varians

Class: Metabolic intermediate biosynthesis. Proteins placed by automatic annotation (unreviewed entries).

Sub-pathway: 1-deoxy-D-xylulose 5-phosphate from D-glyceraldehyde 3-phosphate and pyruvate
Step 1 of 1: 1-deoxy-D-xylulose-5-phosphate synthase (EC 2.2.1.7). Genes: dxs (PEV8663_01018, A0A238K5C2)
  D-glyceraldehyde 3-phosphate + pyruvate + H(+) = 1-deoxy-D-xylulose 5-phosphate + CO2 [RHEA:12605]
